Glycolysis / Gluconeogenesis in Thauera aminoaromatica S2
Subsystem of EMBL GEMs Thauera aminoaromatica S2, a genome-scale metabolic model of Thauera aminoaromatica S2. It holds 20 reactions and 22 genes.
The model file names no subsystems; reactions are grouped by the subsystem or pathway that their identifiers have in BiGG, VMH, KEGG or MetaCyc, so a group may be only a fragment of its pathway.

- Ethanol + Nicotinamide adenine dinucleotide phosphate <=> Acetaldehyde + H+ + Nicotinamide adenine dinucleotide phosphate - reduced in the cytosol. Alcohol dehydrogenase (ethanol, NADP) (EC 1.1.1.1, 1.1.1.184, 1.1.1.2), encoded by WP_004308554.1.
- D-Glycerate 2-phosphate <=> H2O + Phosphoenolpyruvate in the cytosol. Enolase (EC 4.2.1.11), encoded by WP_004305922.1.
- ADP + H+ + Phosphoenolpyruvate => ATP + Pyruvate in the cytosol. Pyruvate kinase (EC 2.7.1.40), encoded by WP_004299849.1 or WP_004302724.1 or WP_004303769.1.
- ATP + H2O + Pyruvate => AMP + 2 H+ + Phosphoenolpyruvate + Phosphate in the cytosol. Phosphoenolpyruvate synthase (EC 2.7.9.2), encoded by WP_004298617.1.
- ATP + D-Glucose => ADP + D-Glucose 6-phosphate + H+ in the cytosol. Hexokinase (D-glucose:ATP) (EC 2.7.1.2), no gene assigned.
- GTP + Oxaloacetate => CO2 + GDP + Phosphoenolpyruvate in the cytosol. PEPCK re (EC 4.1.1.32), encoded by WP_004303938.1.
- D-Glycerate 2-phosphate <=> 3-Phospho-D-glycerate in the cytosol. Phosphoglycerate mutase (EC 5.4.2.12), encoded by WP_004300041.1 or WP_040828121.1.
- 3-Phospho-D-glycerate + ATP <=> 3-Phospho-D-glyceroyl phosphate + ADP in the cytosol. Phosphoglycerate kinase (EC 2.7.2.3), encoded by WP_004299857.1.
- Glyceraldehyde 3-phosphate + Nicotinamide adenine dinucleotide + Phosphate <=> 3-Phospho-D-glyceroyl phosphate + H+ + Nicotinamide adenine dinucleotide - reduced in the cytosol. Glyceraldehyde-3-phosphate dehydrogenase (EC 1.2.1.59), encoded by WP_004299859.1.
- 3-Phospho-D-glyceroyl phosphate + H+ + Nicotinamide adenine dinucleotide phosphate - reduced => Glyceraldehyde 3-phosphate + Nicotinamide adenine dinucleotide phosphate + Phosphate in the cytosol. Glyceraldehyde-3-phosphate dehydrogenase (NAD(P)+) (phosphorylating) (EC 1.2.1.59), encoded by WP_004299859.1.
- D-Fructose 1,6-bisphosphate <=> Dihydroxyacetone phosphate + Glyceraldehyde 3-phosphate in the cytosol. Fructose-bisphosphate aldolase (EC 4.1.2.13), encoded by WP_004299846.1.
- Dihydroxyacetone phosphate <=> Glyceraldehyde 3-phosphate in the cytosol. Triose-phosphate isomerase (EC 5.3.1.1), encoded by WP_012585167.1.
- D-Fructose 1,6-bisphosphate + H2O => D-Fructose 6-phosphate + Phosphate in the cytosol. Fructose-bisphosphatase (EC 3.1.3.11), encoded by WP_004322114.1.
- ATP + D-Fructose 6-phosphate => ADP + D-Fructose 1,6-bisphosphate + H+ in the cytosol. Phosphofructokinase (EC 2.7.1.11), encoded by WP_004312599.1.
- Glycogen => Branching glycogen in the cytosol. 1,4-alpha-glucan branching enzyme (glycogen -> bglycogen) (EC 2.4.1.18), encoded by WP_040829692.1.
- Branching glycogen + Phosphate => D-Glucose 1-phosphate in the cytosol. Glycogen phosphorylase (EC 2.4.1.1), encoded by WP_004302160.1.
- ATP + D-Glucose 1-phosphate + H+ => ADPglucose + Diphosphate in the cytosol. Glucose-1-phosphate adenylyltransferase (EC 2.7.7.27), encoded by WP_004301387.1 or WP_004318234.1.
- ADPglucose => ADP + Glycogen + H+ in the cytosol. Glycogen synthase (ADPGlc) (EC 2.4.1.21), encoded by WP_004305079.1 or WP_004318236.1.
- Glycogen + Phosphate => D-Glucose 1-phosphate in the cytosol. Glycogen phosphorylase, encoded by WP_004302160.1.
- Branching glycogen => Glycogen in the cytosol. Glycogen debranching enzyme (bglycogen -> glycogen) (EC 2.4.1.18), encoded by WP_004326394.1.